Phospholipid metabolism in Gallionella capsiferriformans ES-2

Class: Lipid metabolism. Proteins placed by automatic annotation (unreviewed entries).

Member: acyl phosphate:glycerol-3-phosphate acyltransferase (EC 2.3.1.275). Genes: plsY (Galf_0205, D9SIX4)
  an acyl phosphate + sn-glycerol 3-phosphate = a 1-acyl-sn-glycero-3-phosphate + phosphate [RHEA:34075]
Member: phosphate acyltransferase (EC 2.3.1.274). Genes: plsX (Galf_1554, D9SGC5)
  a fatty acyl-[ACP] + phosphate = an acyl phosphate + holo-[ACP] [RHEA:42292]
